L-citrulline degradation

Organism: Manihot esculenta
Source: CassavaCyc enzyme list, placed on PMN pathways by enzyme name (computationally predicted pathway/genome database)

Steps:
1. H+ + L-citrulline + phosphate <=> L-ornithine + carbamoyl phosphate (EC 2.1.3.3; ORNCARBAMTRANSFER-RXN)
   enzyme: ornithine carbamoyltransferase, encoded by Manes.05G157200
2. carbamoyl phosphate + ADP <=> carbamate + ATP (EC 2.7.2; RXN-14196)
   no enzyme is linked to this step in the database
3. carbamate + 2 H+ => CO2 + ammonium (EC 4.2.1.104; RXN0-5222; spontaneous)

Genes (1): Manes.05G157200

Identifier: CITRULLINE-DEG-PWY
Pathway class: Other Amino Acid Degradation
Evidence in the reference record: computational

Summary (from the reference record of this pathway):
General background: The citrulline degradation pathway is widely distributed among prokaryotic organisms but occurs also in eukaryotic organisms, often associated with the degradation of arginine into citrulline (e.g. arginine degradation VI (arginase 2 pathway)). About the pathway: The enzymes of this pathway, as well as arginine deiminase, have also been found in Arabidopsis thaliana, and it was shown that Arabidopsis chloroplasts can metabolize arginine and citrulline all the way to CO2. However, since Arabidopsis rarely encounters exogenous citrulline, it is thought that in this organism the pathway may serve as a means for extracting nitrogen from endogenous sources [PMID 8278506]. Organisms that employ this pathway use the enzyme ornithine carbamoyltransferase to convert L-citrulline to L-ornithine and carbamoyl-phosphate. The latter is then broken into ammonia and CO2 in an ATP-forming reaction, catalyzed by the enzyme carbamate kinase. The ornithine carbamoyltransferase (OTC) has been identified from a T-DNA-tagged mutant of Arabidopsis and has been shown to be encoded by a gene that overlaps with another, unrelated gene (AUL1), one of the rare cases of gene convergence observed in Arabidopsis [PMID 10561504]. Ornithine carbamoyltransferase has also been cloned from other plant sources such as Pisum sativum [PMID 8914525] and Canavalia lineata [PMID 10987149] [PMID 11575720].
